EMBL GEMs Chryseobacterium chaponense DSM 23145: Inorganic Ion Transport and Metabolism
Organism: Chryseobacterium chaponense DSM 23145
25 reactions and 13 genes.
The model file names no subsystems; reactions are grouped by the subsystem or pathway that their identifiers have in BiGG, VMH, KEGG or MetaCyc, so a group may be only a fragment of its pathway.

1. Arsenate reductase, EC 1.20.4.1
   Arsenate + 2 Reduced glutathione -> Arsenite + Oxidized glutathione + H2O  (cytosol)
   Genes: WP_076387471.1

2. Cadmium (+2) transport in via permease (no H+)
   Cadmium [periplasm] -> Cadmium [cytosol]

3. Chloride transport out via proton antiport (2:1) (periplasm)
   H+ [cytosol] + 2 Chloride [periplasm] -> 2 Chloride [cytosol] + H+ [periplasm]

4. Cuprous Oxidase (Cu+1), EC 1.16.3
   4 Cu+ + 4 H+ + O2 -> 4 Cu2+ + 2 H2O  (periplasm)
   Genes: WP_076387914.1

5. Copper transport in via permease (no H+)
   Cu2+ [periplasm] -> Cu2+ [cytosol]

6. Copper (Cu+2) ABC transporter (periplasm), EC 3.6.3.4
   ATP [cytosol] + Cu2+ [cytosol] + H2O [cytosol] -> ADP [cytosol] + H+ [cytosol] + Phosphate [cytosol] + Cu2+ [periplasm]
   Genes: WP_084566445.1

7. Iron (II) transport via ABC system (periplasm)
   ATP [cytosol] + H2O [cytosol] + Fe2+ [periplasm] -> ADP [cytosol] + Fe2+ [cytosol] + H+ [cytosol] + Phosphate [cytosol]
   Genes: WP_076385793.1

8. Fe-enterobactin transport via ABC system (periplasm), EC 3.6.3.34
   ATP [cytosol] + H2O [cytosol] + Fe-enterobactin [periplasm] -> ADP [cytosol] + Fe-enterobactin [cytosol] + H+ [cytosol] + Phosphate [cytosol]

9. Fe-enterobactin reduction (Fe(III)-unloading)
   2 Fe-enterobactin + Reduced riboflavin -> 2 Enterochelin + 2 Fe2+ + 2 H+ + Riboflavin  (cytosol)

10. Enterochelin transport (secretion periplasm)
   Enterochelin [periplasm] + H+ [periplasm] -> H+ [cytosol] + Enterochelin [extracellular space]
   Genes: WP_076386753.1 or WP_084566442.1

11. Ferroxidase, EC 1.16.3.1
   4 Fe2+ + 4 H+ + O2 -> 4 Fe3+ + 2 H2O  (periplasm)
   Genes: WP_076387914.1

12. Magnesium (Mg+2) ABC transporter (ubtake, periplasm), EC 3.6.3.2
   ATP [cytosol] + H2O [cytosol] + Magnesium [periplasm] -> ADP [cytosol] + H+ [cytosol] + Magnesium [cytosol] + Phosphate [cytosol]
   Genes: WP_084566487.1

13. Sodium proton antiporter (H:NA is 2) (periplasm)
   Sodium [cytosol] + 2 H+ [periplasm] -> 2 H+ [cytosol] + Sodium [periplasm]
   Genes: WP_076387479.1

14. Ammonia reversible transport (periplasm)
   Ammonium [periplasm] <-> Ammonium [cytosol]
   Genes: WP_076387033.1 (can also be spontaneous)

15. Nitrate transport in via nitrite antiport (periplasm)
   Nitrite [cytosol] + Nitrate [periplasm] -> Nitrate [cytosol] + Nitrite [periplasm]

16. O2 transport via diffusion (periplasm)
   O2 [periplasm] <-> O2 [cytosol]
   Genes: none (spontaneous)

17. Phosphate reversible transport via symport (periplasm)
   H+ [periplasm] + Phosphate [periplasm] <-> H+ [cytosol] + Phosphate [cytosol]
   Genes: WP_076386879.1

18. Salmochelin S4 Fe III transport via ABC system periplasm
   ATP [cytosol] + H2O [cytosol] + Salmochelin-S4-Fe-III [periplasm] -> ADP [cytosol] + H+ [cytosol] + Phosphate [cytosol] + Salmochelin-S4-Fe-III [cytosol]

19. Salmochelin S4 Fe III reduction Fe III unloading
   Reduced riboflavin + 2 Salmochelin-S4-Fe-III -> 2 Fe2+ + 2 H+ + Riboflavin + 2 Salmochelin-S4  (cytosol)

20. Salmochelin S4 transport secretion periplasm
   H+ [periplasm] + Salmochelin-S4 [periplasm] -> H+ [cytosol] + Salmochelin-S4 [extracellular space]

21. Sulfate transport in via proton symport (periplasm to cytoplasm)
   H+ [periplasm] + Sulfate [periplasm] -> H+ [cytosol] + Sulfate [cytosol]

22. Potassium transport in via proton symport (periplasm)
   H+ [periplasm] + Potassium [periplasm] -> H+ [cytosol] + Potassium [cytosol]
   Genes: WP_076387781.1

23. Potassium transport out via proton antiport (periplasm)
   Potassium [cytosol] + H+ [periplasm] -> H+ [cytosol] + Potassium [periplasm]
   Genes: WP_076384927.1

24. Zinc (Zn+2) ABC transporter, efflux (periplasm), EC 3.6.3.5
   ATP [cytosol] + H2O [cytosol] + Zinc [cytosol] -> ADP [cytosol] + H+ [cytosol] + Phosphate [cytosol] + Zinc [periplasm]
   Genes: WP_076385937.1

25. Zinc transport in via permease (no H+)
   Zinc [periplasm] -> Zinc [cytosol]